Pyrroloquinoline quinone biosynthesis in Teichococcus oryzae

Class: Cofactor biosynthesis. Proteins placed by automatic annotation (unreviewed entries).

Member: pyrroloquinoline-quinone synthase (EC 1.3.3.11). Genes: pqqC (F0Q34_09895, A0A5B2THI3)
  6-(2-amino-2-carboxyethyl)-7,8-dioxo-1,2,3,4,7,8-hexahydroquinoline-2,4-dicarboxylate + 3 O2 = pyrroloquinoline quinone + 2 H2O2 + 2 H2O + H(+) [RHEA:10692]
Member: PqqA peptide cyclase (EC 1.21.98.4). Genes: pqqE (F0Q34_09905, A0A5B2THR2)
  [PQQ precursor protein] + S-adenosyl-L-methionine = E-Y cross-linked-[PQQ precursor protein] + 5'-deoxyadenosine + L-methionine + H(+) [RHEA:56836]
Other members. Genes: pqqD (F0Q34_09900, A0A5B2THF1), pqqB (F0Q34_09890, A0A5B2THF9), pqqA (F0Q34_09885, A0A5B2TI77)
